Pathway: Nucleocytoplasmic transport - Dermacentor silvarum
KEGG pathway dsv03013
Organism: Dermacentor silvarum (Eukaryotes > Animals > other Arthropods > Chelicerates)
Projected from a reference pathway through KEGG orthologs, so not all of it need apply to this organism.
Class: Genetic Information Processing > Translation

The exchange of molecules between the nucleus and cytoplasm is mediated through nuclear pore complexes (NPCs) embedded in the nuclear envelope. The NPC is composed of highly conserved, distinct structural modules: the inner pore ring, the cytoplasmic and nuclear rings as well as the cytoplasmic filaments and the nuclear basket. Nuclear transport receptors (e.g. importins and exportins) mediate translocation of cargos through the NPC. Cargo proteins harbouring a nuclear export signal (NES) bind to exportins and Ran-GTP to form an export complex in the nucleoplasm. Nuclear export of bulk mRNA is provided by the non-karyopherin transport proteins TAP-p15 in a Ran-GTP-independent manner. Several EJC factors are known to function in mRNA export.

## Genes
119443065: aladin isoform X1 [K14320]
119458550: nucleoporin NUP42-like isoform X1 [K14321]
Gle1 (119446016): mRNA export factor GLE1-like isoform X1 [K18723]
119434636: DEAD-box helicase Dbp80 [K18655; EC 5.6.2.7]
119437154: DEAD-box helicase Dbp80 [K18655; EC 5.6.2.7]
119437178: DEAD-box helicase Dbp80-like [K18655; EC 5.6.2.7]
119441013: ATP-dependent RNA helicase DDX19A [K18655; EC 5.6.2.7]
119441150: DEAD-box helicase Dbp80 [K18655; EC 5.6.2.7]
Rae1 (119466070): mRNA export factor [K14298]
Nup98-96 (119449410): LOW QUALITY PROTEIN: nuclear pore complex protein Nup98-Nup96-like [K14297]
Nup214 (119436883): nuclear pore complex protein Nup214-like isoform X2 [K14317]
mbo (119446712): nucleoporin 88 [K14318]
119440619: E3 SUMO-protein ligase RanBP2 isoform X1 [K12172; EC 2.3.2.-]
119442311: mucin-5AC isoform X1 [K12172; EC 2.3.2.-]
RanGAP (119450278): ran GTPase-activating protein 1-like isoform X1 [K14319]
119452319: SUMO-conjugating enzyme UBC9-B [K10577]
119453137: SUMO-conjugating enzyme UBC9 [K10577]
119441607: small ubiquitin-related modifier isoform X1 [K12160]
Sumo (119449705): small ubiquitin-related modifier 3-like [K12160]
Nup160 (119433461): nuclear pore complex protein Nup160 [K14303]
119446128: nuclear pore complex protein Nup85-like [K14304]
119430958: protein SEC13 homolog [K14004]
Sec13 (119443165): protein SEC13 homolog isoform X1 [K14004]
Nup107 (119441934): nuclear pore complex protein Nup107 [K14301]
Nup133 (119457710): nuclear pore complex protein Nup133 [K14300]
Nup44A (119455738): nucleoporin SEH1-like [K14299]
Nup43 (119460655): nucleoporin Nup43 [K14305]
Nup37 (119464592): nucleoporin Nup37 [K14302]
119450677: LOW QUALITY PROTEIN: protein ELYS-like [K25129]
119450030: nuclear pore complex protein Nup58-like isoform X1 [K14307]
Nup54 (119450216): nuclear pore complex protein Nup54 [K14308]
Nup205 (119456056): nuclear pore complex protein Nup205 [K14310]
Nup188 (119461125): nucleoporin NUP188-like [K14311]
119454643: nuclear pore complex protein Nup155 [K14312]
Nup93-2 (119457865): nuclear pore complex protein Nup93 [K14309]
Ndc1 (119433784): nucleoporin NDC1-like [K14315]
119433123: LOW QUALITY PROTEIN: nuclear pore membrane glycoprotein 210-like [K14314]
119449794: transmembrane protein 33 [K20724]
119449795: transmembrane protein 33 [K20724]
Mgtor (119452946): nucleoprotein TPR-like isoform X1 [K09291]
Nup50 (119449577): nuclear pore complex protein Nup50 isoform X1 [K14295]
Nup153 (119466080): nuclear pore complex protein Nup153-like isoform X1 [K14296]
119461449: importin subunit alpha-5 [K15043]
Kap-alpha3 (119442809): importin subunit alpha-3-like [K23583]
Kap-alpha1 (119460852): importin subunit alpha-7 [K15042]
Fs(2)Ket (119442392): importin subunit beta-1 isoform X1 [K14293]
119431605: transportin-2-like [K18752]
119431611: transportin-2 [K18752]
119431612: transportin-2 [K18752]
Tnpo (119433557): transportin-1 isoform X2 [K18752]
119438326: transportin-2 [K18752]
119438374: transportin-2 [K18752]
Tnpo-SR (119463970): transportin-3-like [K15436]
119435958: importin-4 isoform X1 [K20221]
Karybeta3 (119442014): importin-5-like [K20222]
msk (119450822): importin-7 [K20223]
Ipo9 (119462116): importin-9-like [K20224]
Impbeta11 (119442867): importin-11 [K25201]
cdm (119450997): importin-13-like isoform X1 [K25202]
Snup (119442358): snurportin-1 [K13151]
emb (119464502): exportin-1 isoform X2 [K14290]
Cse1 (119443036): exportin-2 [K18423]
119460923: exportin-T isoform X1 [K14288]
119460846: exportin-4 [K25203]
Ranbp21 (119457524): exportin-5 [K14289]
ebo (119453167): exportin-6-like isoform X2 [K25204]
Ranbp16 (119461437): exportin-7-B-like isoform X3 [K18460]
Ran (119446049): GTP-binding nuclear protein Ran [K07936]
119450423: elongation factor 1-alpha [K03231]
Phax (119442551): phosphorylated adapter RNA export protein [K14291]
Cbp80 (119442437): nuclear cap-binding protein subunit 1-like isoform X1 [K12882]
Cbp20 (119433534): nuclear cap-binding protein subunit 2 [K12883]
Nmd3 (119442270): 60S ribosomal export protein NMD3 [K07562]
tsu (119442832): RNA-binding protein 8A isoform X1 [K12876]
mago (119434142): protein mago nashi homolog [K12877]
119462122: protein PRRC2C-like isoform X1 [K14323]
119457491: eukaryotic initiation factor 4A-III [K13025; EC 5.6.2.7]
Bin1 (119461300): histone deacetylase complex subunit SAP18 [K14324]
Pnn (119457837): pinin [K13114]
119453005: THO complex subunit 4 [K12881]
Upf1 (119446759): LOW QUALITY PROTEIN: regulator of nonsense transcripts 1-like [K14326; EC 5.6.2.5, 5.6.2.3]
Upf2 (119461027): LOW QUALITY PROTEIN: regulator of nonsense transcripts 2-like [K14327]
119442184: regulator of nonsense transcripts 3A isoform X1 [K14328]
119457509: nuclear RNA export factor 1-like [K14284]
Nxt1 (119433300): NTF2-related export protein 1 [K14285]
119455624: uncharacterized protein LOC119455624 [K14285]
119437077: spliceosome RNA helicase DDX39B isoform X2 [K12812; EC 5.6.2.7]
119450195: spliceosome RNA helicase DDX39B [K12812; EC 5.6.2.7]
Srrm1 (119460644): serine/arginine repetitive matrix protein 1 isoform X1 [K13171]
Pym (119442409): partner of Y14 and mago [K14294]
Hpr1 (119431127): THO complex subunit 1 isoform X2 [K12878]
tho2 (119449604): LOW QUALITY PROTEIN: THO complex subunit 2-like [K12879]
thoc5 (119446011): THO complex subunit 5 homolog isoform X5 [K13174]
thoc6 (119453022): THO complex subunit 6 homolog [K13175]
thoc7 (119461859): THO complex subunit 7 homolog [K13176]
tex (119457728): THO complex subunit 3 [K12880]
